Pathway: Glycine, serine and threonine metabolism - Corynebacterium terpenotabidum
KEGG pathway cter00260
Organism: Corynebacterium terpenotabidum (Prokaryotes > Bacteria > Actinomycetota > Corynebacterium)
Genes are placed on KEGG's reference pathway by orthology. The organism may not use every step.
Class: Metabolism > Amino acid metabolism

Serine is derived from 3-phospho-D-glycerate, an intermediate of glycolysis, and glycine is derived from serine. Threonine is an essential amino acid, which animals cannot synthesize. In bacteria and plants, threonine is derived from aspartate.

## Threonine biosynthesis, aspartate => homoserine => threonine (module M00018, complete in this genome)
(1) L-Aspartate => 4-Phospho-L-aspartate. ATP + L-Aspartate <=> ADP + 4-Phospho-L-aspartate (R00480, EC 2.7.2.4). Catalysed by aspartate kinase: A606_10605.
(2) 4-Phospho-L-aspartate => L-Aspartate 4-semialdehyde. L-Aspartate 4-semialdehyde + Orthophosphate + NADP+ <=> 4-Phospho-L-aspartate + NADPH + H+ (R02291, EC 1.2.1.11). Catalysed by aspartate-semialdehyde dehydrogenase: A606_10600.
(3) L-Aspartate 4-semialdehyde <=> L-Homoserine. L-Homoserine + NAD+ <=> L-Aspartate 4-semialdehyde + NADH + H+ (R01773, EC 1.1.1.3). Catalysed by homoserine dehydrogenase: A606_07450. Alternatively: L-Homoserine + NADP+ <=> L-Aspartate 4-semialdehyde + NADPH + H+ (R01775, EC 1.1.1.3). Catalysed by homoserine dehydrogenase: A606_07450.
(4) L-Homoserine => O-Phospho-L-homoserine. ATP + L-Homoserine <=> ADP + O-Phospho-L-homoserine (R01771, EC 2.7.1.39). Catalysed by homoserine kinase: A606_07445.
(5) O-Phospho-L-homoserine => L-Threonine. O-Phospho-L-homoserine + H2O <=> L-Threonine + Orthophosphate (R01466, EC 4.2.3.1). Catalysed by threonine synthase: A606_06045.

## Betaine degradation, bacteria, betaine => pyruvate (module M00975, complete in this genome)
(1) Betaine => N,N-Dimethylglycine. Betaine + NADH + H+ + Oxygen <=> N,N-Dimethylglycine + NAD+ + Formaldehyde + H2O (R13016, EC 1.14.13.251). Catalysed by glycine betaine monooxygenase A: A606_08180; glycine betaine monooxygenase B: A606_08185.
(2) N,N-Dimethylglycine => Sarcosine. N,N-Dimethylglycine + Tetrahydrofolate + Oxygen <=> Sarcosine + 5,10-Methylenetetrahydrofolate + Hydrogen peroxide (R01564, EC 1.5.3.10). Catalysed by dimethylglycine oxidase: A606_08170.
(3) Sarcosine => Glycine. Sarcosine + H2O + Oxygen <=> Glycine + Formaldehyde + Hydrogen peroxide (R00610, EC 1.5.3.1). Catalysed by sarcosine oxidase: solA (A606_08160), A606_04025.
(4) Glycine <=> L-Serine. 5,10-Methylenetetrahydrofolate + Glycine + H2O <=> Tetrahydrofolate + L-Serine (R00945, EC 2.1.2.1). Catalysed by glycine hydroxymethyltransferase: glyA (A606_07875).
(5) L-Serine => Pyruvate. L-Serine <=> Pyruvate + Ammonia (R00220, EC 4.3.1.17, 4.3.1.19). Catalysed by L-serine dehydratase: A606_08195; threonine dehydratase: A606_07280.

## Betaine biosynthesis, choline => betaine (module M00555, complete in this genome)
(1) Choline => Betaine aldehyde. Choline + Oxygen <=> Betaine aldehyde + Hydrogen peroxide (R01022, EC 1.1.3.17). Catalysed by choline oxidase: A606_06065.
(2) Betaine aldehyde => Betaine. Betaine aldehyde + NAD+ + H2O <=> Betaine + NADH + 2 H+ (R02565, EC 1.2.1.8). Catalysed by betaine-aldehyde dehydrogenase: A606_06070. Alternatively: Betaine aldehyde + NADP+ + H2O <=> Betaine + NADPH + 2 H+ (R02566, EC 1.2.1.8). Catalysed by betaine-aldehyde dehydrogenase: A606_06070. Alternatively: Betaine aldehyde + Oxygen + H2O <=> Betaine + Hydrogen peroxide (R08211, EC 1.1.3.17). Catalysed by choline oxidase: A606_06065.

## Serine biosynthesis, glycerate-3P => serine (module M00020, complete in this genome)
(1) 3-Phospho-D-glycerate <=> 3-Phosphonooxypyruvate. 3-Phospho-D-glycerate + NAD+ <=> 3-Phosphonooxypyruvate + NADH + H+ (R01513, EC 1.1.1.95). Catalysed by D-3-phosphoglycerate dehydrogenase / 2-oxoglutarate reductase: A606_07170.
(2) 3-Phosphonooxypyruvate <=> O-Phospho-L-serine. O-Phospho-L-serine + 2-Oxoglutarate <=> 3-Phosphonooxypyruvate + L-Glutamate (R04173, EC 2.6.1.52). Catalysed by phosphoserine aminotransferase: A606_02830.
(3) O-Phospho-L-serine => L-Serine. O-Phospho-L-serine + H2O <=> L-Serine + Orthophosphate (R00582, EC 3.1.3.3). Catalysed by phosphoserine phosphatase: A606_03200.

## Glycine cleavage system (module M00621, complete in this genome)
(1) Glycine + Lipoylprotein <=> [Protein]-S8-aminomethyldihydrolipoyllysine + CO2 (R03425, EC 1.4.4.2). Catalysed by glycine cleavage system P protein (glycine dehydrogenase): A606_01485.
(2) [Protein]-S8-aminomethyldihydrolipoyllysine + Tetrahydrofolate <=> Dihydrolipoylprotein + 5,10-Methylenetetrahydrofolate + Ammonia (R04125, EC 2.1.2.10). Catalysed by glycine cleavage system T protein (aminomethyltransferase): gcvT (A606_01490).
(3) Dihydrolipoylprotein => Lipoylprotein. Dihydrolipoylprotein + NAD+ <=> Lipoylprotein + NADH + H+ (R03815, EC 1.8.1.4). Catalysed by dihydrolipoyl dehydrogenase: A606_10270.
(4) From the substrate of step 2: Glycine + Tetrahydrofolate => Ammonia + 5,10-Methylenetetrahydrofolate. Glycine + Tetrahydrofolate + NAD+ <=> 5,10-Methylenetetrahydrofolate + Ammonia + CO2 + NADH + H+ (R01221, EC 1.4.1.27). Catalysed by glycine cleavage system P protein (glycine dehydrogenase): A606_01485; dihydrolipoyl dehydrogenase: A606_10270; glycine cleavage system T protein (aminomethyltransferase): gcvT; glycine cleavage system H protein: A606_01495.

## Further reactions
  Glycine => Glyoxylate. Glycine + H2O + Oxygen <=> Glyoxylate + Ammonia + Hydrogen peroxide (R00366, EC 1.4.3.3). Catalysed by D-amino-acid oxidase: A606_11110.
  Creatine => Sarcosine. Creatine + H2O <=> Sarcosine + Urea (R01566, EC 3.5.3.3). Catalysed by creatinase: A606_03785.
  L-Threonine => 2-Oxobutanoate. L-Threonine <=> 2-Oxobutanoate + Ammonia (R00996, EC 4.3.1.19). Catalysed by threonine dehydratase: A606_07280.
  L-Serine => L-Tryptophan. L-Serine + Indoleglycerol phosphate <=> L-Tryptophan + D-Glyceraldehyde 3-phosphate + H2O (R02722, EC 4.2.1.20). Catalysed by tryptophan synthase alpha chain: trpA (A606_04915); tryptophan synthase beta chain: A606_04910.
  D-Glycerate => 2-Phospho-D-glycerate. D-Glycerate + ATP <=> 2-Phospho-D-glycerate + ADP (R08572, EC 2.7.1.165). Catalysed by glycerate 2-kinase: A606_01120.
  2-Phospho-D-glycerate <=> 3-Phospho-D-glycerate (R01518, EC 5.4.2.11). Catalysed by 2,3-bisphosphoglycerate-dependent phosphoglycerate mutase: A606_10185.

## Modules complete in this genome
  Serine biosynthesis, glycerate-3P => serine (M00020)
  Threonine biosynthesis, aspartate => homoserine => threonine (M00018)
  Betaine biosynthesis, choline => betaine (M00555)
  Glycine cleavage system (M00621)
  Betaine degradation, bacteria, betaine => pyruvate (M00975)
